GLI3 is processed to GLI3R by the proteasome

Organism: Danio rerio
Source: Reactome R-DRE-5610785

Inferred computationally, by protein orthology, from the curated human pathway; names of forms and residue numbers follow that pathway's proteins.

References, PMID: 21921029, 17283082, 20154143, 16705181, 16371461, 10693759

Part of: Hedgehog 'off' state

Steps in order:

1. PKA phosphorylates GLI3
GLI3:SUFU [ciliary base] + 6 ATP [cytosol] → p6S-GLI3:SUFU [ciliary base] + 6 ADP [cytosol]
Catalyst: PKA catalytic subunit [ciliary base], cAMP-dependent protein kinase activity (EC 2.7.11.11)
Where:
  GLI3:SUFU = complex of GLI3, SUFU
  p6S-GLI3:SUFU = complex of SUFU, phospho-gli3 {O-phospho-L-serine at 849, O-phospho-L-serine at 865, O-phospho-L-serine at 877, O-phospho-L-serine at 907, O-phospho-L-serine at 980, O-phospho-L-serine at 1006}
  PKA catalytic subunit = any of PRKACA (prkacab), PRKACB (prkacba)
References, PMID: 16611981, 17283082, 20154143, 16705181, 16371461
Follows, from another pathway: The intraflagellar transport A (IFT-A) complex is required for the transit of GLI:SUFU complexes to the ciliary base (in Hedgehog 'off' state); cAMP dissociates PKA, promoting GLI processing (in Hedgehog 'off' state)
Followed by: step 2

2. CK1 phosphorylates p-GLI3
p6S-GLI3:SUFU [ciliary base] + 4 ATP [cytosol] → p10S-GLI3:SUFU [ciliary base] + 4 ADP [cytosol]
Catalyst: csnk1a1 [cytosol], protein serine/threonine kinase activity (EC 2.7.11.-)
Where:
  p10S-GLI3:SUFU = complex of SUFU, phospho-gli3 {O-phospho-L-serine at 849, O-phospho-L-serine at 865, O-phospho-L-serine at 877, O-phospho-L-serine at 907, O-phospho-L-serine at 980, O-phospho-L-serine at 1006, 4 x O-phospho-L-serine}
References, PMID: 21921029, 20154143, 16705181, 16371461
Followed by: step 3

3. GSK3 phosphorylates p-GLI3
p10S-GLI3:SUFU [ciliary base] + 3 ATP [cytosol] → p13S-GLI3:SUFU [ciliary base] + 3 ADP [cytosol]
Catalyst: GSK3B (gsk3bb) [cytosol], protein serine/threonine kinase activity (EC 2.7.11.-)
Where:
  p13S-GLI3:SUFU = complex of phospho-gli3 {O-phospho-L-serine at 849, O-phospho-L-serine at 865, O-phospho-L-serine at 877, O-phospho-L-serine at 907, O-phospho-L-serine at 980, O-phospho-L-serine at 1006, 7 x O-phospho-L-serine}, SUFU
References, PMID: 16705181, 16371461
Followed by: step 4

4. SCF(beta-TrCP) ubiquitinates p-GLI3
p13S-GLI3:SUFU [ciliary base] + ubiquitin [cytosol] → 4xub-p13S-Gli3:SUFU [ciliary base]
Catalyst: BTRC:CUL1:RBX1:SKP1 [cytosol], ubiquitin-protein transferase activity (EC 6.3.2.19)
Where:
  ubiquitin = any of RPS27A(1-76), ubc(1-76), UBB(1-76) (uba52), UBB(77-152) (uba52), UBB(153-228) (uba52), ubb(1-76)
  4xub-p13S-Gli3:SUFU = complex of phospho-gli3 {O-phospho-L-serine at 849, O-phospho-L-serine at 865, O-phospho-L-serine at 877, O-phospho-L-serine at 907, O-phospho-L-serine at 980, O-phospho-L-serine at 1006, 7 x O-phospho-L-serine, ubiquitinylated lysine at 773, ubiquitinylated lysine at 779, ubiquitinylated lysine at 784, ubiquitinylated lysine at 800}, SUFU
  BTRC:CUL1:RBX1:SKP1 = complex of RBX1, Ghost homologue of BTRC, cul1a, SKP1
References, PMID: 16705181, 16371461
Followed by: step 5

5. GLI3 is partially degraded by the proteasome to yield the GLI3 repressor
4xub-p13S-Gli3:SUFU [ciliary base] → SUFU [cytosol] + gli3 [cytosol]
Catalyst: 26S proteasome [cytosol], endopeptidase activity
Where:
  26S proteasome = complex of 20S core particle, 19S regulatory particle
  20S core particle = complex of 2 20S CP inner ring, 2 20S CP outer ring
  20S CP inner ring = complex of PSMB2, PSMB1, PSMB3, psmb13a(44-277), PSMB5, PSMB6, PSMB4
  20S CP outer ring = complex of PSMA1, PSMA3, Homologues of PSMA2, psma6a, PSMA5, PSMA4, Ghost homologue of PSMA7
  Homologues of PSMA2 = any of psma2b, psma2a
  19S regulatory particle = complex of 19S RP lid, 19S RP base
  19S RP lid = complex of 19S RP lid particle 2, PSMD8
  19S RP lid particle 2 = complex of 19S RP lid particle 3, 19S RP Lid Module 1
  19S RP lid particle 3 = complex of PSMD3, PSMD6, Ghost homologue of SEM1
  19S RP Lid Module 1 = complex of PSMD7:PSMD12:PSMD13:PSMD14, psmd11b
  PSMD7:PSMD12:PSMD13:PSMD14 = complex of PSMD12, PSMD14, PSMD13, PSMD7
  19S RP base = complex of PSMC3:PSMC6, ADRM1, PSMC4:PSMC5, PSMD1, PSMC2:PSMC1:PSMD2
  PSMC3:PSMC6 = complex of PSMC3, PSMC6
  PSMC4:PSMC5 = complex of PSMC5, PSMC4
  PSMC2:PSMC1:PSMD2 = complex of Ghost homologue of PSMD2, PSMC2:PSMC1
  PSMC2:PSMC1 = complex of psmc1a, PSMC2
References, PMID: 21921029, 17283082, 16705181, 16371461, 10693759
Leads on, in another pathway, to: GLI3R translocates to the nucleus (in Hedgehog 'off' state)

Members (43): A0A0N4SUD2, A8E7N8, adrm1, csnk1a1, cul1a, gli3, gsk3bb, prkacab, prkacba, psma1, psma2a, psma2b, psma3, psma4, psma5, psma6a, psmb1, psmb13a, psmb2, psmb3, psmb5, psmb6, psmc1a, psmc2, psmc3, psmc4, psmc5, psmc6, psmd1, psmd11b, psmd12, psmd13, psmd14, psmd3, psmd6, psmd7, psmd8, rbx1, rps27a, skp1, sufu, uba52, ubc